AMP biosynthesis via de novo pathway in Flavobacterium sangjuense

Class: Purine metabolism. Proteins placed by automatic annotation (unreviewed entries).

Sub-pathway: AMP from IMP
Step 1 of 2: adenylosuccinate synthase (EC 6.3.4.4). Genes: purA (GS03_01309, A0A4P7PSC9)
  IMP + L-aspartate + GTP = N(6)-(1,2-dicarboxyethyl)-AMP + GDP + phosphate + 2 H(+) [RHEA:15753]
Step 2 of 2: adenylosuccinate lyase (EC 4.3.2.2). Genes: purB (GS03_01890, A0A4P7PUM2)
  (2S)-2-[5-amino-1-(5-phospho-beta-D-ribosyl)imidazole-4-carboxamido]succinate = 5-amino-1-(5-phospho-beta-D-ribosyl)imidazole-4-carboxamide + fumarate [RHEA:23920]
  N(6)-(1,2-dicarboxyethyl)-AMP = fumarate + AMP [RHEA:16853]
